L-methionine biosynthesis via de novo pathway in Candidozyma pseudohaemuli

Class: Amino-acid biosynthesis. Proteins placed by automatic annotation (unreviewed entries).

Sub-pathway: L-homoserine from L-aspartate
Step 2 of 3: aspartate-semialdehyde dehydrogenase (EC 1.2.1.11). Genes: C7M61_004740 (A0A2P7YH38)
  L-aspartate 4-semialdehyde + phosphate + NADP(+) = 4-phospho-L-aspartate + NADPH + H(+) [RHEA:24284]
Step 3 of 3: homoserine dehydrogenase (EC 1.1.1.3). Genes: C7M61_001733 (A0A2P7YVD6)
  L-homoserine + NADP(+) = L-aspartate 4-semialdehyde + NADPH + H(+) [RHEA:15761]

Not placed at a step:
Other members. Genes: C7M61_001438 (A0A2P7YUL0)
